DTTP biosynthesis in Epidermidibacterium keratini

Class: Pyrimidine metabolism. Proteins placed by automatic annotation (unreviewed entries).

Member: thymidylate synthase (EC 2.1.1.45). Genes: thyA (EK0264_17455, A0A7L4YTN4)
  dUMP + (6R)-5,10-methylene-5,6,7,8-tetrahydrofolate = 7,8-dihydrofolate + dTMP [RHEA:12104]
Member: thymidylate synthase (FAD) (EC 2.1.1.148). Genes: thyX (EK0264_17570, A0A7L4YTH6)
  dUMP + (6R)-5,10-methylene-5,6,7,8-tetrahydrofolate + NADPH + H(+) = dTMP + (6S)-5,6,7,8-tetrahydrofolate + NADP(+) [RHEA:29043]
